MapMan bin: Protein modification > protein folding and quality control > NAC ribosome-associated chaperone complex > alpha subunit
Species: Ostreococcus lucimarinus
Database: MapMan bin assignment (Mercator4 X4, Ensembl Plants 39)
Identifier: 18.13.3.1
Parent bin: Protein modification > protein folding and quality control > NAC ribosome-associated chaperone complex

Genes assigned to this bin (1):
- OSTLU_12381 (predicted protein)
